Pyruvate oxidation in Desulforapulum autotrophicum HRM2

Genome GCF_000020365.1 (Thermodesulfobacteriota); 8 of 10 orthologous groups present.

- AcoB, Pyruvate/2-oxoglutarate/acetoin dehydrogenase complex, dehydrogenase (E1) component, beta subunit (COG0022; EC 1.2.4.1): HRM2_RS11245 (WP_015904131.1, 327 aa), HRM2_RS23545 (WP_015906520.1, 324 aa)
  N(6)-[(R)-lipoyl]-L-lysyl-[protein] + pyruvate + H(+) = N(6)-[(R)-S(8)-acetyldihydrolipoyl]-L-lysyl-[protein] + CO2
- AceF, Pyruvate/2-oxoglutarate dehydrogenase complex, dihydrolipoamide acyltransferase (E2) component (COG0508; EC 2.3.1.12): HRM2_RS23560 (WP_041273472.1, 452 aa)
  N(6)-[(R)-dihydrolipoyl]-L-lysyl-[protein] + acetyl-CoA = N(6)-[(R)-S(8)-acetyldihydrolipoyl]-L-lysyl-[protein] + CoA
- PorA, Pyruvate:ferredoxin oxidoreductase or related 2-oxoacid:ferredoxin oxidoreductase, alpha subunit (COG0674; EC 1.2.7.1): HRM2_RS05270 (WP_015902970.1, 357 aa), HRM2_RS18540 (WP_015905561.1, 382 aa), HRM2_RS19025 (WP_015905661.1, 371 aa), HRM2_RS20280 (WP_015905899.1, 566 aa), HRM2_RS21085 (WP_015906066.1, 615 aa), HRM2_RS24445 (WP_015906698.1, 1167 aa)
  2 oxidized [2Fe-2S]-[ferredoxin] + pyruvate + CoA = 2 reduced [2Fe-2S]-[ferredoxin] + acetyl-CoA + CO2 + H(+)
- PorB, Pyruvate:ferredoxin oxidoreductase or related 2-oxoacid:ferredoxin oxidoreductase, beta subunit (COG1013; EC 1.2.7.1): HRM2_RS05275 (WP_015902971.1, 246 aa), HRM2_RS18535 (WP_015905560.1, 269 aa), HRM2_RS19020 (WP_015905660.1, 431 aa), HRM2_RS20285 (WP_015905900.1, 282 aa), HRM2_RS21090 (WP_015906067.1, 350 aa), HRM2_RS24445 (WP_015906698.1, 1167 aa)
  2 oxidized [2Fe-2S]-[ferredoxin] + pyruvate + CoA = 2 reduced [2Fe-2S]-[ferredoxin] + acetyl-CoA + CO2 + H(+)
- PorG, Pyruvate:ferredoxin oxidoreductase or related 2-oxoacid:ferredoxin oxidoreductase, gamma subunit (COG1014; EC 1.2.7.1): HRM2_RS05280 (WP_015902972.1, 178 aa), HRM2_RS05550 (WP_015903025.1, 203 aa), HRM2_RS10630 (WP_015904016.1, 186 aa), HRM2_RS16545 (WP_015905189.1, 211 aa), HRM2_RS18530 (WP_015905559.1, 182 aa), HRM2_RS20110 (WP_015905868.1, 193 aa), HRM2_RS20280 (WP_015905899.1, 566 aa), HRM2_RS21085 (WP_015906066.1, 615 aa), HRM2_RS24445 (WP_015906698.1, 1167 aa)
  2 oxidized [2Fe-2S]-[ferredoxin] + pyruvate + CoA = 2 reduced [2Fe-2S]-[ferredoxin] + acetyl-CoA + CO2 + H(+)
- AcoA, TPP-dependent pyruvate or acetoin dehydrogenase subunit alpha (COG1071; EC 1.2.4.1): HRM2_RS11250 (WP_015904132.1, 328 aa), HRM2_RS23550 (WP_015906521.1, 319 aa)
  N(6)-[(R)-lipoyl]-L-lysyl-[protein] + pyruvate + H(+) = N(6)-[(R)-S(8)-acetyldihydrolipoyl]-L-lysyl-[protein] + CO2
- PorD, Pyruvate:ferredoxin oxidoreductase or related 2-oxoacid:ferredoxin oxidoreductase, delta subunit (COG1144; EC 1.2.7.1): HRM2_RS02425 (WP_012662853.1, 694 aa), HRM2_RS11280 (WP_015904138.1, 375 aa), HRM2_RS24445 (WP_015906698.1, 1167 aa)
  2 oxidized [2Fe-2S]-[ferredoxin] + pyruvate + CoA = 2 reduced [2Fe-2S]-[ferredoxin] + acetyl-CoA + CO2 + H(+)
- PflD, Pyruvate-formate lyase (COG1882; EC 2.3.1.54): HRM2_RS02095 (WP_012662792.1, 788 aa), HRM2_RS24395 (WP_015906688.1, 786 aa)
  formate + acetyl-CoA = pyruvate + CoA
Not found in this genome: AceE (COG2609), PDC1 (COG3961)
